One subsystem of EMBL GEMs Leptospira alexanderi serovar Manhao 3 str L 60, a genome-scale metabolic model of Leptospira alexanderi serovar Manhao 3 str L 60: 5 reactions and 3 genes.
The model file names no subsystems; reactions are grouped by the subsystem or pathway that their identifiers have in BiGG, VMH, KEGG or MetaCyc, so a group may be only a fragment of its pathway.

1. Aldehyde dehydrogenase  propanal  NAD
   H2O + NAD+ + Propanal -> 2 H+ + NADH + Propionate (n-C3:0)  (cytosol)
   Genes: WP_020983378.1

2. Aldehyde dehydrogenase  aminoacetaldehyde  NAD
   H2O + NAD+ + Aminoacetaldehyde -> Glycine + H+ + NADH  (cytosol)
   Genes: WP_020983378.1

3. Aldehyde dehydrogenase  hexanal  NAD, EC 1.2.1.3, 1.2.1.36, 1.2.1.48
   H2O + NAD+ + Hexanal -> 2 H+ + Hexanoate (n-C6:0) + NADH  (cytosol)
   Genes: WP_020983378.1

4. Arabinose reductase, EC 1.1.1.2, 1.1.1.21
   L-Arabinose + H+ + NADPH <-> NADP+ + L Arabinitol  (cytosol)
   Genes: WP_010577319.1

5. Maltodextrin glucosidase  dextrin
   2 H2O + Dextrin -> 2 D-Glucose  (cytosol)
   Genes: WP_020983519.1

Subsystem: Carbohydrates and related molecules